# Mortierella sp. AD094 (MospAD094_1)

Carbohydrate-active enzymes of this genome, by CAZy family (JGI protein ids).
Taxonomy ID: 1896185
Lineage: cellular organisms; Eukaryota; Opisthokonta; Fungi; Fungi incertae sedis; Mortierellomycota; Mortierellomycotina; Mortierellomycetes; Mortierellales; Mortierellaceae; Mortierella; unclassified Mortierella
PMID: 33364917
Glycoside Hydrolases (GH) in 81 proteins; GlycosylTransferases (GT) in 107 proteins; Polysaccharide Lyases (PL) in 6 proteins; Carbohydrate Esterases (CE) in 28 proteins; Auxiliary Activitys (AA) in 45 proteins; Carbohydrate-Binding Modules (CBM) in 23 proteins

GH2
  6648
GH3
  1656
GH5
  3381
  8367
  8464
  4081
  1154
  2980
  9634
GH5+CBM13
  593
GH8
  12776
GH9
  38
  8918
GH13
  6711
  5676
  10399
GH13+GH133
  8081
GH15
  6376
GH16
  8465
  1350
  2280
  1863
  1353
  965
  4231
GH17
  5032
  5407
GH18
  11048
  12548
  11892
  6554
  8551
  507
  11168
  8079
GH18+CBM5
  11010
  7100
  8736
GH19
  3679
GH20
  10144
  4709
  12575
  7735
  4382
GH25
  8728
  7660
GH27+CBM13
  4020
GH28
  4501
  1485
GH31
  5947
  2834
  5140
GH35
  8155
GH36
  4746
GH37
  12371
  385
GH38
  9757
GH47
  7881
  4918
  6420
  5061
  7578
  5752
GH63
  1769
GH72+CBM43
  3955
  4045
GH81
  10370
GH85
  10828
GH89
  11086
  1186
  12056
GH95
  1341
GH116
  5536
GH184
  2519
  7238
  10672
GHnc
  506
  298
  3424
GT1
  4364
  7624
  1949
GT2
  3018
  7108
  3616
  41
  7751
  8415
  2958
  11634
  9346
  12955
  4334
  4289
  6851
  7984
  8417
  3019
  10280
  3181
  8089
  4280
  3973
  2804
  10634
  8516
  2926
  11922
  5018
  12986
GT3
  8893
  5719
GT4
  4996
  321
  6482
GT8
  2184
  1883
  12222
GT10
  10118
  10685
GT15
  952
  8776
GT20
  12195
  1971
  7229
  12644
  4546
  2732
GT21
  12242
  8295
GT22
  1402
  1610
  11825
GT23
  6422
  12875
  8302
  12094
  5574
GT24
  12400
GT31
  210
GT31+GT32
  4143
  12800
GT33
  10218
GT34
  3231
  2553
GT35
  5920
GT39
  2789
  8487
  8488
  8914
  9454
  12846
  2704
  12845
  4469
  10428
  3703
GT41
  9820
GT47
  330
  11173
GT48
  3956
GT49
  11756
  9821
  10948
  12763
  3918
  7787
GT50
  8082
GT57
  12860
  537
GT58
  2031
GT62
  6964
GT66
  4157
GT71
  3324
  11751
  3858
  4661
  3382
  3210
  2775
GT76
  9943
GTnc
  4152
  479
  3093
PL14
  3585
  1114
  9464
PL38
  4700
  10780
  11005
CE4
  8476
  11260
  7993
  7837
  798
  10279
  6589
  12117
  628
  3604
  7994
  10608
  3606
  11564
  4988
  2817
  3140
  7841
  5895
  1788
  11565
  6017
  5647
  3735
CE9
  1926
  12960
CEnc
  2484
  12378
AA1
  10227
  5861
  5251
  10276
  7063
  2487
  4392
AA2
  8202
  3997
AA3
  3531
  8585
  12853
  12850
  3530
  3526
AA5
  8635
  6825
  5508
  9968
  8881
AA7
  10996
AA11
  697
  5263
  2545
  7924
  11686
  11685
  8948
  12102
  9368
  1666
  5381
  7532
  7615
  9369
  1667
  274
  7925
  12090
  6055
  9367
  887
  5559
  6742
CBM5+CBM5
  10224
  4151
CBM12
  6979
  9867
CBM13
  983
CBM13+CBM13+CBM13
  2685
CBM18
  8919
CBM18+AA5
  726
CBM21
  2715
  6425
CBM48
  9559
  10653
  6603
  2841
CBM48+GH13
  9316
CBM50
  10474